Chorismate biosynthesis in Aestuariibaculum marinum

Class: Metabolic intermediate biosynthesis. Proteins placed by automatic annotation (unreviewed entries).

Sub-pathway: chorismate from D-erythrose 4-phosphate and phosphoenolpyruvate
Step 3 of 7: 3-dehydroquinate dehydratase (EC 4.2.1.10). Genes: aroQ (ICJ85_02520, A0A8J6UA44)
  3-dehydroquinate = 3-dehydroshikimate + H2O [RHEA:21096]
Step 5 of 7: shikimate kinase (EC 2.7.1.71). Genes: aroK (ICJ85_08635, A0A8J6Q216)
  shikimate + ATP = 3-phosphoshikimate + ADP + H(+) [RHEA:13121]
Step 6 of 7: 3-phosphoshikimate 1-carboxyvinyltransferase (EC 2.5.1.19). Genes: aroA (ICJ85_11715, A0A8J6U597)
  3-phosphoshikimate + phosphoenolpyruvate = 5-O-(1-carboxyvinyl)-3-phosphoshikimate + phosphate [RHEA:21256]
Step 7 of 7: chorismate synthase (EC 4.2.3.5). Genes: aroC (ICJ85_10840, A0A8J6PX20)
  5-O-(1-carboxyvinyl)-3-phosphoshikimate = chorismate + phosphate [RHEA:21020]
